L-lysine degradation via saccharopine pathway in Psychroflexus gondwanensis ACAM 44

Class: Amino-acid degradation. Proteins placed by automatic annotation (unreviewed entries).

Sub-pathway: glutaryl-CoA from L-lysine
Step 6 of 6: dihydrolipoyllysine-residue succinyltransferase (EC 2.3.1.61). Genes: pgond44_09086 (N1WU98)
  N(6)-[(R)-dihydrolipoyl]-L-lysyl-[protein] + succinyl-CoA = N(6)-[(R)-S(8)-succinyldihydrolipoyl]-L-lysyl-[protein] + CoA [RHEA:15213]
